Gluconeogenesis in Microthyrium microscopicum

Class: Carbohydrate biosynthesis. Proteins placed by automatic annotation (unreviewed entries).

Member: triose-phosphate isomerase (EC 5.3.1.1). Genes: BT63DRAFT_433897 (A0A6A6U4E3)
  D-glyceraldehyde 3-phosphate = dihydroxyacetone phosphate [RHEA:18585]
Member: phosphoenolpyruvate carboxykinase (ATP) (EC 4.1.1.49). Genes: BT63DRAFT_412640 (A0A6A6UEI8)
  oxaloacetate + ATP = phosphoenolpyruvate + ADP + CO2 [RHEA:18617]
Member: pyruvate carboxylase (EC 6.4.1.1). Genes: BT63DRAFT_423726 (A0A6A6UIK2)
  hydrogencarbonate + pyruvate + ATP = oxaloacetate + ADP + phosphate + H(+) [RHEA:20844]
